L-threonine biosynthesis in Hanseniaspora osmophila

Class: Amino-acid biosynthesis. Proteins placed by automatic annotation (unreviewed entries).

Sub-pathway: L-threonine from L-aspartate
Step 2 of 5: aspartate-semialdehyde dehydrogenase (EC 1.2.1.11). Genes: AWRI3579_g315 (A0A1E5RVD6)
  L-aspartate 4-semialdehyde + phosphate + NADP(+) = 4-phospho-L-aspartate + NADPH + H(+) [RHEA:24284]
Step 3 of 5: homoserine dehydrogenase (EC 1.1.1.3). Genes: AWRI3579_g1156 (A0A1E5RGI8)
  L-homoserine + NADP(+) = L-aspartate 4-semialdehyde + NADPH + H(+) [RHEA:15761]
Step 4 of 5: homoserine kinase (EC 2.7.1.39). Genes: AWRI3579_g3905 (A0A1E5R2I6)
  L-homoserine + ATP = O-phospho-L-homoserine + ADP + H(+) [RHEA:13985]
Step 5 of 5: threonine synthase (EC 4.2.3.1). Genes: AWRI3579_g1714 (A0A1E5REK6)
  O-phospho-L-homoserine + H2O = L-threonine + phosphate [RHEA:10840]
